L-methionine biosynthesis via salvage pathway in Bordetella genomosp. 13

Class: Amino-acid biosynthesis. Proteins placed by automatic annotation (unreviewed entries).

Other members. Genes: CAL15_22605 (A0A1W6ZIE5)
